Organism: Globicatella sanguinis UMB0514, genome GCF_002847845.2 (Bacilli); 1 of 2 orthologous groups of one pathway present.

- AdhE, Succinate-semialdehyde dehydrogenase (COG1012; EC 1.2.1.16): CYJ72_RS01500 (WP_071409087.1, 880 aa)
Not found in this genome: PutA (COG0506)

Pathway or system: Proline degradation.
